Pathway: Teichoic acid biosynthesis - Aerococcus christensenii
KEGG pathway acg00552
Organism: Aerococcus christensenii (Prokaryotes > Bacteria > Bacilli > Aerococcus)
The steps and any description are KEGG's general ones. This genome's genes are matched to them by orthology.
Class: Metabolism > Glycan biosynthesis and metabolism

Teichoic acids (TAs) are a class of cell surface glycopolymers found in the cell wall of Gram-positive bacteria. They are anionic polymers consisting of glycerol phosphate (GroP) or ribitol phosphate (RboP) repeat units linked by phosphodiester bonds. There are two types of teichoic acids: wall teichoic acid (WTA), which is attached to peptidoglycan by a disaccharide linkage unit, and lipoteichoic acid (LTA), which is attached to the plasma membrane by the Glc-DAG anchor. The repat units of both WTA and LTA may further be modified by glycosyl residues and/or D-alanine esters, generating structural variations.

Reactions:
  di-trans,poly-cis-Undecaprenyl diphosphate => di-trans,poly-cis-Undecaprenyl phosphate. di-trans,poly-cis-Undecaprenyl diphosphate + H2O <=> di-trans,poly-cis-Undecaprenyl phosphate + Orthophosphate (R05627, EC 3.6.1.27). Catalysed by undecaprenyl-diphosphatase: AWM71_05470.
  UDP-N-acetyl-alpha-D-glucosamine => UDP-2-acetamido-4-dehydro-2,6-dideoxyglucose. UDP-N-acetyl-alpha-D-glucosamine <=> UDP-2-acetamido-4-dehydro-2,6-dideoxyglucose + H2O (R10266, EC 4.2.1.135). Catalysed by UDP-N-acetylglucosamine 4,6-dehydratase: AWM71_05915.
  UDP-2-acetamido-4-dehydro-2,6-dideoxyglucose => UDP-AATGal. UDP-2-acetamido-4-dehydro-2,6-dideoxyglucose + L-Glutamate <=> UDP-AATGal + 2-Oxoglutarate (R12906, EC 2.6.1.-). Catalysed by UDP-4-amino-4,6-dideoxy-N-acetyl-beta-L-altrosamine / UDP-2-acetamido-4-dehydro-2,6-dideoxyglucose transaminase: AWM71_05920.
  UDP-D-glucose + 1,2-Diacyl-sn-glycerol => alpha-Glc-DAG. UDP-D-glucose + 1,2-Diacyl-sn-glycerol <=> UDP + alpha-Glc-DAG (R12902, EC 2.4.1.337). Catalysed by 1,2-diacylglycerol 3-alpha-glucosyltransferase: AWM71_05840.

Other genes on the map:
  AWM71_01960: hypothetical protein [K01005; EC 2.7.8.-]
